Pathway: Base excision repair - Crocosphaera subtropica
KEGG pathway cyt03410
Organism: Crocosphaera subtropica (Prokaryotes > Bacteria > Cyanobacteriota > Crocosphaera)
Derived from the reference map by orthology, which does not show that the pathway is active here.
Class: Genetic Information Processing > Replication and repair

[Genes]
* nth (cce_1268): endonuclease III [K10773; EC 3.2.2.-, 4.2.99.18]
* mutT (cce_3596): mutator protein MutT [K03575; EC 3.2.2.31]
* fpg (cce_4324): formamidopyrimidine-DNA glycosylase [K10563; EC 3.2.2.23, 4.2.99.18]
* cce_3010: putative DNA-3-methyladenine glycosylase II [K01247; EC 3.2.2.21]
* cce_1427: putative Uracil-DNA glycosylase superfamily protein [K21929; EC 3.2.2.27]
* xthA (cce_3992): exodeoxyribonuclease III [K01142; EC 3.1.11.2]
* polA (cce_2255): DNA polymerase I [K02335; EC 2.7.7.7]
* recJ1 (cce_0484): single-stranded-DNA-specific exonuclease [K07462; EC 3.1.-.-]
* recJ2 (cce_2425): single-strand-DNA-specific exonuclease [K07462; EC 3.1.-.-]
* ligA (cce_1818): DNA ligase [K01972; EC 6.5.1.2]
